One subsystem of EMBL GEMs Pseudomonas sagittaria JCM 18195, a genome-scale metabolic model of Pseudomonas sagittaria JCM 18195: 4 reactions and 3 genes.
The model file names no subsystems; reactions are grouped by the subsystem or pathway that their identifiers have in BiGG, VMH, KEGG or MetaCyc, so a group may be only a fragment of its pathway.

1. Methylglyoxal synthase, EC 4.2.3.3
   Dihydroxyacetone phosphate → Methylglyoxal + Phosphate  (cytosol)
   Genes: none (spontaneous)

2. L-Lactaldehyde:NADP+ 1-oxidoreductase, EC 1.2.1.49
   H+ + Methylglyoxal + NADPH → L-Lactaldehyde + NADP+  (cytosol)

3. Lactoylglutathione lyase, EC 4.4.1.5
   Reduced glutathione + Methylglyoxal → (R)-S-Lactoylglutathione  (cytosol)
   Genes: WP_090313597.1

4. Hydroxyacylglutathione hydrolase, EC 3.1.2.6
   H2O + (R)-S-Lactoylglutathione → Reduced glutathione + H+ + D-Lactate  (cytosol)
   Genes: WP_092433568.1 or WP_092434231.1

Genes: WP_092433568.1, WP_092434231.1, WP_090313597.1

Subsystem: Methylglyoxal Metabolism